EMBL GEMs Italian clover phyllody phytoplasma str MA1: Threonine and Lysine Metabolism
Organism: Italian clover phyllody phytoplasma str MA1
3 reactions and 1 gene.
The model file names no subsystems; reactions are grouped by the subsystem or pathway that their identifiers have in BiGG, VMH, KEGG or MetaCyc, so a group may be only a fragment of its pathway.

1. Succinyl-diaminopimelate desuccinylase (SDPDS), EC 3.5.1.18
   H2O + N-Succinyl-LL-2,6-diaminoheptanedioate → LL-2,6-Diaminoheptanedioate + Succinate  (cytosol)
   Genes: WP_017192801.1

2. Succinyldiaminopimelate transaminase (SDPTA), EC 2.6.1.17
   2-Oxoglutarate + N-Succinyl-LL-2,6-diaminoheptanedioate ⇌ L-Glutamate + N-Succinyl-2-L-amino-6-oxoheptanedioate  (cytosol)

3. Tetrahydrodipicolinate succinylase (THDPS), EC 2.3.1.117
   H2O + Succinyl-CoA + 2,3,4,5-Tetrahydrodipicolinate → CoA + N-Succinyl-2-L-amino-6-oxoheptanedioate  (cytosol)